Organism: Roseivirga echinicomitans. Proteins placed by automatic annotation (unreviewed entries).

Sub-pathway: 7,8-dihydroneopterin triphosphate from GTP
Step 1 of 1: GTP cyclohydrolase I (EC 3.5.4.16). Genes: folE (AWN68_10015, A0A150X2S1), folE (AWN68_04415, A0A150XJJ1)
  GTP + H2O = 7,8-dihydroneopterin 3'-triphosphate + formate + H(+) [RHEA:17473]

Pathway: 7,8-dihydroneopterin triphosphate biosynthesis (cofactor biosynthesis) in Roseivirga echinicomitans.
